MapMan bin: Vesicle trafficking > Golgi-ER retrograde trafficking > Coat protein I (COPI) coatomer machinery > coat protein complex > cargo adaptor F-subcomplex > subunit gamma
Species: Triticum aestivum
Database: MapMan bin assignment (PLAZA 5.0)
Identifier: 22.2.1.1.4.2
Parent bin: Vesicle trafficking > Golgi-ER retrograde trafficking > Coat protein I (COPI) coatomer machinery > coat protein complex > cargo adaptor F-subcomplex

Genes assigned to this bin (6):
LOC123181100, LOC123098150, LOC123092865, LOC123085248, LOC123121694, LOC123046162
